Protein glycosylation in Halobellus clavatus

Class: Protein modification. Proteins placed by automatic annotation (unreviewed entries).

Other members. Genes: SAMN04487946_11512 (A0A1H3JR42)
